Organism: Mycolicibacterium diernhoferi. Proteins placed by automatic annotation (unreviewed entries).

Other members. Genes: CRI78_17605 (A0A1Q4H6M3)

Pathway: protein glycosylation (protein modification) in Mycolicibacterium diernhoferi.
